Organism: Glycine max
Source: MapMan bin assignment (PLAZA 5.0)

Genes assigned to this bin (2):
- LOC100800094 (urease accessory protein D)
- LOC547706 (urease accessory protein UreD)

MapMan bin: Amino acid metabolism > degradation > arginine > urease accessory protein activities > urease accessory protein (ureD)
Identifier: 4.2.1.3.1
Parent bin: Amino acid metabolism > degradation > arginine > urease accessory protein activities
